Allograft rejection - Bos javanicus (banteng)
KEGG pathway bjv05330
Organism: Bos javanicus (banteng) (Eukaryotes > Animals > Mammals > Artiodactyla)
The steps and any description are KEGG's general ones. This genome's genes are matched to them by orthology.
Only part of this genome's gene assignments is listed here.
Class: Human Diseases > Immune disease

Allograft rejection is the consequence of the recipient's alloimmune response to nonself antigens expressed by donor tissues. After transplantation of organ allografts, there are two pathways of antigen presentation. In the direct pathway, recipient T cells react to intact allogeneic MHC molecules expressed on the surface of donor cells. This pathway would activate host CD4 or CD8 T cells. In contrast, donor MHC molecules (and all other proteins) shed from the graft can be taken up by host APCs and presented to recipient T cells in the context of self-MHC molecules - the indirect pathway. Such presentation activates predominantly CD4 T cells. A direct cytotoxic T-cell attack on graft cells can be made only by T cells that recognize the graft MHC molecules directly. Nontheless, T cells with indirect allospecificity can contribute to graft rejection by activating macrophages, which cause tissue injury and fibrosis, and are also likely to be important in the development of an alloantibody response to graft.

Interactions and regulation (reference wiring, genes placed by orthology)
Key: -> activation, -| inhibition, => induced expression, =| repressed expression, --- binding, -+- dissociation, ..> indirect effect, -/- lost interaction, ... state change.
CD86 -> CD28
FASLG -> FAS

Genes
133234400: duodenase-1-like [K01353; EC 3.4.21.79]
TNF (133236889): tumor necrosis factor superfamily, member 2 [K03156]
CD40 (133259829): tumor necrosis factor receptor superfamily member 5 [K03160]
FASLG (133227752): tumor necrosis factor ligand superfamily member 6 [K04389]
FAS (133239139): tumor necrosis factor receptor superfamily member 6 [K04390]
IFNG (133247575): interferon gamma [K04687]
IL12A (133247901): interleukin 12A [K05406]
CD86 (133240051): CD86 antigen [K05413]
IL12B (133251573): interleukin 12B [K05425]
IL5 (133252083): interleukin 5 [K05428]
IL2 (133228652): interleukin 2 [K05429]
CD28 (133227568): CD28 antigen [K06470]
PRF1 (133240441): perforin 1 [K07818]
